Clusters of the STRING functional association network
Organism: Pseudomonas jinjuensis

Mixed, incl. Protein secretion, and Protein kinase domain: SDN12804.1 (Serine/threonine protein phosphatase PrpC); SDN30931.1 (Protein of unknown function); SDN37600.1 (Exopolysaccharide biosynthesis protein YbjH); SDN37627.1 (Capsule biosynthesis GfcC); SDN37654.1 (Group 4 capsule polysaccharide lipoprotein gfcB, YjbF); SDN46991.1 (KAP family P-loop domain-containing protein); SDN49181.1 (Type VI secretion system secreted protein Hcp); SDN49208.1 (Type VI secretion system protein VasJ); SDN49238.1 (Type VI secretion system protein ImpB); SDN49270.1 (Type VI secretion system protein ImpC); SDN49298.1 (Type VI secretion system protein); SDN49337.1 (Zn-binding Pro-Ala-Ala-Arg (PAAR) domain-containing protein, incolved ); SDN49373.1 (Hypothetical protein); SDN49400.1 (Type VI secretion system protein ImpG); SDN49459.1 (Type VI secretion system protein ImpH); SDN49523.1 (Sigma-54 dependent transcriptional regulator); SDN49549.1 (Hypothetical protein); SDN49578.1 (FHA domain protein); SDN49599.1 (Type VI secretion system protein VasD); SDN49632.1 (Type VI secretion system protein ImpJ); SDN49664.1 (Type VI secretion system protein ImpK); SDN49695.1 (Type VI secretion system protein ImpL); SDN49730.1 (Serine/threonine protein phosphatase Stp1); SDN49759.1 (Serine/threonine-protein kinase Stk1); SDN49793.1 (Type VI secretion system secreted protein VgrG); SDN49855.1 (Hypothetical protein); SDN49892.1 (Hypothetical protein); SDN49927.1 (Hypothetical protein); SDN67199.1 (Fusaric acid resistance protein family protein); SDN80835.1 (His-Xaa-Ser repeat protein HxsA); SDN80867.1 (His-Xaa-Ser system radical SAM maturase HxsC); SDN80894.1 (His-Xaa-Ser system radical SAM maturase HxsB); SDN80935.1 (His-Xaa-Ser system protein HxsD); SDN78155.1 (Head domain of trimeric autotransporter adhesin); SDO13118.1 (RHS repeat-associated core domain-containing protein); SDO13135.1 (YD repeat-containing protein); SDO23997.1 (Hypothetical protein); SDO33821.1 (Inner membrane protein); SDO37543.1 (Uncharacterized membrane protein YhaH, DUF805 family); SDO49468.1 (Protein of unknown function); SDO49511.1 (Uncharacterized membrane protein); SDO92761.1 (Hypothetical protein); SDP11533.1 (Uncharacterized conserved protein, DUF58 family, contains vWF domain); SDP11564.1 (MoxR-like ATPase); SDP11590.1 (Protein of unknown function); SDP11619.1 (Protein of unknown function); SDP11703.1 (Uncharacterized membrane protein SpoIIM, required for sporulation); SDP11716.1 (Uncharacterized membrane protein YckC, RDD family); SDP17447.1 (Uncharacterized conserved protein YfaP, DUF2135 family); SDP17477.1 (Uncharacterized conserved protein YfaA, DUF2138 family); SDP17504.1 (Hypothetical protein); SDP17533.1 (Hypothetical protein); SDP17560.1 (DUF2300 domain-containing protein YfaQ); SDP17588.1 (Uncharacterized conserved protein YfaP, DUF2135 family)
Mixed, incl. Protein secretion, and Protein kinase domain: SDN12804.1 (Serine/threonine protein phosphatase PrpC); SDN37600.1 (Exopolysaccharide biosynthesis protein YbjH); SDN37627.1 (Capsule biosynthesis GfcC); SDN37654.1 (Group 4 capsule polysaccharide lipoprotein gfcB, YjbF); SDN49181.1 (Type VI secretion system secreted protein Hcp); SDN49208.1 (Type VI secretion system protein VasJ); SDN49238.1 (Type VI secretion system protein ImpB); SDN49270.1 (Type VI secretion system protein ImpC); SDN49298.1 (Type VI secretion system protein); SDN49337.1 (Zn-binding Pro-Ala-Ala-Arg (PAAR) domain-containing protein, incolved ); SDN49373.1 (Hypothetical protein); SDN49400.1 (Type VI secretion system protein ImpG); SDN49459.1 (Type VI secretion system protein ImpH); SDN49523.1 (Sigma-54 dependent transcriptional regulator); SDN49549.1 (Hypothetical protein); SDN49578.1 (FHA domain protein); SDN49599.1 (Type VI secretion system protein VasD); SDN49632.1 (Type VI secretion system protein ImpJ); SDN49664.1 (Type VI secretion system protein ImpK); SDN49695.1 (Type VI secretion system protein ImpL); SDN49730.1 (Serine/threonine protein phosphatase Stp1); SDN49759.1 (Serine/threonine-protein kinase Stk1); SDN49793.1 (Type VI secretion system secreted protein VgrG); SDN49855.1 (Hypothetical protein); SDN49892.1 (Hypothetical protein); SDN49927.1 (Hypothetical protein); SDN67199.1 (Fusaric acid resistance protein family protein); SDN80835.1 (His-Xaa-Ser repeat protein HxsA); SDN80867.1 (His-Xaa-Ser system radical SAM maturase HxsC); SDN80894.1 (His-Xaa-Ser system radical SAM maturase HxsB); SDN80935.1 (His-Xaa-Ser system protein HxsD); SDN78155.1 (Head domain of trimeric autotransporter adhesin); SDO23997.1 (Hypothetical protein); SDO33821.1 (Inner membrane protein); SDO37543.1 (Uncharacterized membrane protein YhaH, DUF805 family); SDO49468.1 (Protein of unknown function); SDO49511.1 (Uncharacterized membrane protein); SDP11533.1 (Uncharacterized conserved protein, DUF58 family, contains vWF domain); SDP11564.1 (MoxR-like ATPase); SDP11590.1 (Protein of unknown function); SDP11619.1 (Protein of unknown function); SDP11703.1 (Uncharacterized membrane protein SpoIIM, required for sporulation); SDP11716.1 (Uncharacterized membrane protein YckC, RDD family); SDP17447.1 (Uncharacterized conserved protein YfaP, DUF2135 family); SDP17477.1 (Uncharacterized conserved protein YfaA, DUF2138 family); SDP17504.1 (Hypothetical protein); SDP17533.1 (Hypothetical protein); SDP17560.1 (DUF2300 domain-containing protein YfaQ); SDP17588.1 (Uncharacterized conserved protein YfaP, DUF2135 family)
Mostly uncharacterized, incl. Peptidase regulator activity, and Domain of unknown function DUF2135: SDN37600.1 (Exopolysaccharide biosynthesis protein YbjH); SDN37627.1 (Capsule biosynthesis GfcC); SDN37654.1 (Group 4 capsule polysaccharide lipoprotein gfcB, YjbF); SDN67199.1 (Fusaric acid resistance protein family protein); SDN80835.1 (His-Xaa-Ser repeat protein HxsA); SDN80867.1 (His-Xaa-Ser system radical SAM maturase HxsC); SDN80894.1 (His-Xaa-Ser system radical SAM maturase HxsB); SDN80935.1 (His-Xaa-Ser system protein HxsD); SDN78155.1 (Head domain of trimeric autotransporter adhesin); SDO33821.1 (Inner membrane protein); SDO37543.1 (Uncharacterized membrane protein YhaH, DUF805 family); SDO49468.1 (Protein of unknown function); SDO49511.1 (Uncharacterized membrane protein); SDP11533.1 (Uncharacterized conserved protein, DUF58 family, contains vWF domain); SDP11564.1 (MoxR-like ATPase); SDP11590.1 (Protein of unknown function); SDP11619.1 (Protein of unknown function); SDP11703.1 (Uncharacterized membrane protein SpoIIM, required for sporulation); SDP11716.1 (Uncharacterized membrane protein YckC, RDD family); SDP17447.1 (Uncharacterized conserved protein YfaP, DUF2135 family); SDP17477.1 (Uncharacterized conserved protein YfaA, DUF2138 family); SDP17504.1 (Hypothetical protein); SDP17533.1 (Hypothetical protein); SDP17560.1 (DUF2300 domain-containing protein YfaQ); SDP17588.1 (Uncharacterized conserved protein YfaP, DUF2135 family)
Mixed, incl. Peptidase regulator activity, and Domain of unknown function DUF2135: SDN37600.1 (Exopolysaccharide biosynthesis protein YbjH); SDN37627.1 (Capsule biosynthesis GfcC); SDN37654.1 (Group 4 capsule polysaccharide lipoprotein gfcB, YjbF); SDN67199.1 (Fusaric acid resistance protein family protein); SDN80835.1 (His-Xaa-Ser repeat protein HxsA); SDN80867.1 (His-Xaa-Ser system radical SAM maturase HxsC); SDN80894.1 (His-Xaa-Ser system radical SAM maturase HxsB); SDN80935.1 (His-Xaa-Ser system protein HxsD); SDN78155.1 (Head domain of trimeric autotransporter adhesin); SDO33821.1 (Inner membrane protein); SDO49468.1 (Protein of unknown function); SDO49511.1 (Uncharacterized membrane protein); SDP17447.1 (Uncharacterized conserved protein YfaP, DUF2135 family); SDP17477.1 (Uncharacterized conserved protein YfaA, DUF2138 family); SDP17504.1 (Hypothetical protein); SDP17533.1 (Hypothetical protein); SDP17560.1 (DUF2300 domain-containing protein YfaQ); SDP17588.1 (Uncharacterized conserved protein YfaP, DUF2135 family)
Mixed, incl. Peptidase regulator activity, and Domain of unknown function DUF2135: SDN67199.1 (Fusaric acid resistance protein family protein); SDN78155.1 (Head domain of trimeric autotransporter adhesin); SDO33821.1 (Inner membrane protein); SDO49468.1 (Protein of unknown function); SDO49511.1 (Uncharacterized membrane protein); SDP17447.1 (Uncharacterized conserved protein YfaP, DUF2135 family); SDP17477.1 (Uncharacterized conserved protein YfaA, DUF2138 family); SDP17504.1 (Hypothetical protein); SDP17533.1 (Hypothetical protein); SDP17560.1 (DUF2300 domain-containing protein YfaQ); SDP17588.1 (Uncharacterized conserved protein YfaP, DUF2135 family)
Peptidase regulator activity, and Domain of unknown function DUF2135: SDP17447.1 (Uncharacterized conserved protein YfaP, DUF2135 family); SDP17477.1 (Uncharacterized conserved protein YfaA, DUF2138 family); SDP17504.1 (Hypothetical protein); SDP17533.1 (Hypothetical protein); SDP17588.1 (Uncharacterized conserved protein YfaP, DUF2135 family)
Mixed, incl. 4Fe-4S single cluster domain, and Anaerobic sulphatase maturase, radical SAM: SDN37600.1 (Exopolysaccharide biosynthesis protein YbjH); SDN37627.1 (Capsule biosynthesis GfcC); SDN37654.1 (Group 4 capsule polysaccharide lipoprotein gfcB, YjbF); SDN80835.1 (His-Xaa-Ser repeat protein HxsA); SDN80867.1 (His-Xaa-Ser system radical SAM maturase HxsC); SDN80894.1 (His-Xaa-Ser system radical SAM maturase HxsB); SDN80935.1 (His-Xaa-Ser system protein HxsD)
Fatty acid biosynthesis, and Fatty acid synthase activity: SDN13432.1 (Enoyl-[acyl-carrier-protein] reductase [NADH]); fabZ (3-hydroxyacyl-[acyl-carrier-protein] dehydratase); accA (acetyl-CoA carboxylase carboxyl transferase subunit alpha); SDN67223.1 (3-oxoacyl-[acyl-carrier protein] reductase); SDN93259.1 (geranyl-CoA carboxylase alpha subunit); SDO02952.1 (Short-chain dehydrogenase); accD (acetyl-CoA carboxylase carboxyl transferase subunit beta); SDO27062.1 (NAD(P)-dependent dehydrogenase, short-chain alcohol dehydrogenase fami); SDO52129.1 (Acetoacetyl-[acyl-carrier protein] synthase); SDO59652.1 (Pyruvate carboxylase subunit B); SDO59688.1 (Biotin carboxylase /acetyl-CoA carboxylase carboxyltransferase subunit); SDO66696.1 (3-oxoacyl-[acyl-carrier protein] reductase); SDO77303.1 (Beta-ketodecanoyl-[acyl-carrier-protein] synthase); SDO93326.1 (Biotin carboxylase); SDO93358.1 (acetyl-CoA carboxylase biotin carboxyl carrier protein); SDO98450.1 (3-oxoacyl-[acyl-carrier protein] reductase); fabA (3-hydroxydecanoyl-[acyl-carrier-protein] dehydratase); SDP25068.1 (3-oxoacyl-[acyl-carrier-protein] synthase I); SDP26547.1 (3-oxoacyl-[acyl-carrier-protein] synthase II); SDP26601.1 (3-oxoacyl-[acyl-carrier-protein] reductase); SDP26632.1 ([acyl-carrier-protein] S-malonyltransferase)
Mixed, incl. RDD family, and Domain of unknown function DUF4129: SDP11533.1 (Uncharacterized conserved protein, DUF58 family, contains vWF domain); SDP11590.1 (Protein of unknown function); SDP11619.1 (Protein of unknown function); SDP11703.1 (Uncharacterized membrane protein SpoIIM, required for sporulation); SDP11716.1 (Uncharacterized membrane protein YckC, RDD family)
Protein secretion, and Protein kinase domain: SDN12804.1 (Serine/threonine protein phosphatase PrpC); SDN49181.1 (Type VI secretion system secreted protein Hcp); SDN49208.1 (Type VI secretion system protein VasJ); SDN49238.1 (Type VI secretion system protein ImpB); SDN49270.1 (Type VI secretion system protein ImpC); SDN49298.1 (Type VI secretion system protein); SDN49337.1 (Zn-binding Pro-Ala-Ala-Arg (PAAR) domain-containing protein, incolved ); SDN49373.1 (Hypothetical protein); SDN49400.1 (Type VI secretion system protein ImpG); SDN49459.1 (Type VI secretion system protein ImpH); SDN49523.1 (Sigma-54 dependent transcriptional regulator); SDN49549.1 (Hypothetical protein); SDN49578.1 (FHA domain protein); SDN49599.1 (Type VI secretion system protein VasD); SDN49632.1 (Type VI secretion system protein ImpJ); SDN49664.1 (Type VI secretion system protein ImpK); SDN49695.1 (Type VI secretion system protein ImpL); SDN49730.1 (Serine/threonine protein phosphatase Stp1); SDN49759.1 (Serine/threonine-protein kinase Stk1); SDN49793.1 (Type VI secretion system secreted protein VgrG); SDN49855.1 (Hypothetical protein); SDN49892.1 (Hypothetical protein); SDN49927.1 (Hypothetical protein); SDO23997.1 (Hypothetical protein)
Protein secretion, and Protein kinase domain: SDN12804.1 (Serine/threonine protein phosphatase PrpC); SDN49181.1 (Type VI secretion system secreted protein Hcp); SDN49208.1 (Type VI secretion system protein VasJ); SDN49238.1 (Type VI secretion system protein ImpB); SDN49270.1 (Type VI secretion system protein ImpC); SDN49298.1 (Type VI secretion system protein); SDN49400.1 (Type VI secretion system protein ImpG); SDN49459.1 (Type VI secretion system protein ImpH); SDN49523.1 (Sigma-54 dependent transcriptional regulator); SDN49578.1 (FHA domain protein); SDN49599.1 (Type VI secretion system protein VasD); SDN49632.1 (Type VI secretion system protein ImpJ); SDN49664.1 (Type VI secretion system protein ImpK); SDN49695.1 (Type VI secretion system protein ImpL); SDN49730.1 (Serine/threonine protein phosphatase Stp1); SDN49759.1 (Serine/threonine-protein kinase Stk1); SDN49793.1 (Type VI secretion system secreted protein VgrG); SDO23997.1 (Hypothetical protein)
Protein secretion: SDN49181.1 (Type VI secretion system secreted protein Hcp); SDN49208.1 (Type VI secretion system protein VasJ); SDN49238.1 (Type VI secretion system protein ImpB); SDN49270.1 (Type VI secretion system protein ImpC); SDN49298.1 (Type VI secretion system protein); SDN49400.1 (Type VI secretion system protein ImpG); SDN49459.1 (Type VI secretion system protein ImpH); SDN49578.1 (FHA domain protein); SDN49599.1 (Type VI secretion system protein VasD); SDN49632.1 (Type VI secretion system protein ImpJ); SDN49664.1 (Type VI secretion system protein ImpK); SDN49793.1 (Type VI secretion system secreted protein VgrG)
Vgr protein, OB-fold domain superfamily, and Biofilm formation - Pseudomonas aeruginosa: SDN49181.1 (Type VI secretion system secreted protein Hcp); SDN49208.1 (Type VI secretion system protein VasJ); SDN49238.1 (Type VI secretion system protein ImpB); SDN49270.1 (Type VI secretion system protein ImpC); SDN49459.1 (Type VI secretion system protein ImpH); SDN49793.1 (Type VI secretion system secreted protein VgrG)
Fatty acid biosynthesis, and 3-oxoacyl-[acyl-carrier-protein] synthase activity: SDN13432.1 (Enoyl-[acyl-carrier-protein] reductase [NADH]); fabZ (3-hydroxyacyl-[acyl-carrier-protein] dehydratase); accA (acetyl-CoA carboxylase carboxyl transferase subunit alpha); SDN93259.1 (geranyl-CoA carboxylase alpha subunit); accD (acetyl-CoA carboxylase carboxyl transferase subunit beta); SDO52129.1 (Acetoacetyl-[acyl-carrier protein] synthase); SDO59652.1 (Pyruvate carboxylase subunit B); SDO77303.1 (Beta-ketodecanoyl-[acyl-carrier-protein] synthase); SDO93326.1 (Biotin carboxylase); SDO93358.1 (acetyl-CoA carboxylase biotin carboxyl carrier protein); fabA (3-hydroxydecanoyl-[acyl-carrier-protein] dehydratase); SDP25068.1 (3-oxoacyl-[acyl-carrier-protein] synthase I); SDP26547.1 (3-oxoacyl-[acyl-carrier-protein] synthase II); SDP26632.1 ([acyl-carrier-protein] S-malonyltransferase)
Ubiquitin-dependent protein catabolic process, and Protein secretion: SDN49400.1 (Type VI secretion system protein ImpG); SDN49578.1 (FHA domain protein); SDN49599.1 (Type VI secretion system protein VasD); SDN49632.1 (Type VI secretion system protein ImpJ); SDN49664.1 (Type VI secretion system protein ImpK)
Mixed, incl. Tuberculosis, and KAP family P-loop domain: SDN30931.1 (Protein of unknown function); SDN46991.1 (KAP family P-loop domain-containing protein); SDO13118.1 (RHS repeat-associated core domain-containing protein); SDO13135.1 (YD repeat-containing protein); SDO92761.1 (Hypothetical protein)
Fatty acid synthase activity: SDN13432.1 (Enoyl-[acyl-carrier-protein] reductase [NADH]); fabZ (3-hydroxyacyl-[acyl-carrier-protein] dehydratase); SDO77303.1 (Beta-ketodecanoyl-[acyl-carrier-protein] synthase); SDP26547.1 (3-oxoacyl-[acyl-carrier-protein] synthase II); SDP26632.1 ([acyl-carrier-protein] S-malonyltransferase)
Mostly uncharacterized, incl. Glycoside hydrolase superfamily, and CAP domain: SDN09330.1 (Beta-glucosidase); SDN29023.1 (Colicin import membrane protein); SDN33166.1 (Hypothetical protein); nagZ (beta-N-acetylhexosaminidase); SDN33652.1 (Exo-beta-1,3-glucanase, GH17 family); SDN26840.1 (Hypothetical protein); SDN26904.1 (ATPase family associated with various cellular activities (AAA)); SDN26936.1 (Protein of unknown function); SDN26967.1 (Hypothetical protein); SDN27005.1 (Hypothetical protein); SDN27037.1 (Hypothetical protein); SDN27068.1 (Hypothetical protein); SDN27093.1 (Hypothetical protein); SDN27126.1 (Zn-binding Pro-Ala-Ala-Arg (PAAR) domain-containing protein, incolved ); SDN27162.1 (Rhs element Vgr protein); SDN27193.1 (Hypothetical protein); SDN27231.1 (Hypothetical protein); SDN27267.1 (Conserved hypothetical phage tail region protein); SDN27307.1 (Conserved hypothetical phage tail region protein); SDN27341.1 (Hypothetical protein); SDN27373.1 (Protein of unknown function); SDN46146.1 (Hypothetical protein); SDN47675.1 (Hypothetical protein); SDN65487.1 (Protein of unknown function); SDN76165.1 (Hemolysin activation/secretion protein); SDN79624.1 (Uncharacterized conserved protein YkwD, contains CAP (CSP/antigen 5/PR); SDN80003.1 (Hypothetical protein); SDN80032.1 (Protein of unknown function); SDN76202.1 (Filamentous hemagglutinin family N-terminal domain-containing protein); SDN77363.1 (Predicted arabinose efflux permease, MFS family); SDN92362.1 (acyl-CoA thioesterase-1); SDN96987.1 (VRR-NUC domain-containing protein); SDO12587.1 (Putative urate catabolism protein); SDO35303.1 (Hemolysin activation/secretion protein); SDO35333.1 (Filamentous hemagglutinin family N-terminal domain-containing protein); SDO36746.1 (Hypothetical protein); SDO82728.1 (MFS transporter, DHA1 family, bicyclomycin/chloramphenicol resistance ); SDO91297.1 (Protein of unknown function); zapE (Cell division protein ZapE); trpS (tryptophanyl-tRNA synthetase); SDO99986.1 (Hypothetical protein); SDP00036.1 (Insertion element 4 transposase N-terminal); SDP01534.1 (Uncharacterized conserved protein YkwD, contains CAP (CSP/antigen 5/PR); SDP20245.1 (Lysophospholipase L1)
Mixed, incl. Glycoside hydrolase superfamily, and CAP domain: SDN09330.1 (Beta-glucosidase); SDN29023.1 (Colicin import membrane protein); SDN33166.1 (Hypothetical protein); nagZ (beta-N-acetylhexosaminidase); SDN33652.1 (Exo-beta-1,3-glucanase, GH17 family); SDN26840.1 (Hypothetical protein); SDN46146.1 (Hypothetical protein); SDN76165.1 (Hemolysin activation/secretion protein); SDN79624.1 (Uncharacterized conserved protein YkwD, contains CAP (CSP/antigen 5/PR); SDN80003.1 (Hypothetical protein); SDN80032.1 (Protein of unknown function); SDN76202.1 (Filamentous hemagglutinin family N-terminal domain-containing protein); SDN77363.1 (Predicted arabinose efflux permease, MFS family); SDN92362.1 (acyl-CoA thioesterase-1); SDN96987.1 (VRR-NUC domain-containing protein); SDO12587.1 (Putative urate catabolism protein); SDO35303.1 (Hemolysin activation/secretion protein); SDO35333.1 (Filamentous hemagglutinin family N-terminal domain-containing protein); SDO36746.1 (Hypothetical protein); SDO82728.1 (MFS transporter, DHA1 family, bicyclomycin/chloramphenicol resistance ); SDO91297.1 (Protein of unknown function); SDP01534.1 (Uncharacterized conserved protein YkwD, contains CAP (CSP/antigen 5/PR); SDP20245.1 (Lysophospholipase L1)
Mixed, incl. POTRA domain, ShlB-type, and SGNH hydrolase superfamily: SDN09330.1 (Beta-glucosidase); SDN29023.1 (Colicin import membrane protein); nagZ (beta-N-acetylhexosaminidase); SDN33652.1 (Exo-beta-1,3-glucanase, GH17 family); SDN26840.1 (Hypothetical protein); SDN46146.1 (Hypothetical protein); SDN76165.1 (Hemolysin activation/secretion protein); SDN76202.1 (Filamentous hemagglutinin family N-terminal domain-containing protein); SDN92362.1 (acyl-CoA thioesterase-1); SDO12587.1 (Putative urate catabolism protein); SDO35303.1 (Hemolysin activation/secretion protein); SDO35333.1 (Filamentous hemagglutinin family N-terminal domain-containing protein); SDO36746.1 (Hypothetical protein); SDO91297.1 (Protein of unknown function); SDP20245.1 (Lysophospholipase L1)
Mixed, incl. SGNH hydrolase superfamily, and TonB/TolA, C-terminal: SDN29023.1 (Colicin import membrane protein); SDN26840.1 (Hypothetical protein); SDN46146.1 (Hypothetical protein); SDN92362.1 (acyl-CoA thioesterase-1); SDO91297.1 (Protein of unknown function); SDP20245.1 (Lysophospholipase L1)
Glycoside hydrolase, family 3, N-terminal, and NodB homology domain: SDN09330.1 (Beta-glucosidase); nagZ (beta-N-acetylhexosaminidase); SDN33652.1 (Exo-beta-1,3-glucanase, GH17 family); SDO12587.1 (Putative urate catabolism protein); SDO36746.1 (Hypothetical protein)
Mixed, incl. CAP domain, and Xenobiotic export from cell: SDN79624.1 (Uncharacterized conserved protein YkwD, contains CAP (CSP/antigen 5/PR); SDN80003.1 (Hypothetical protein); SDN80032.1 (Protein of unknown function); SDN77363.1 (Predicted arabinose efflux permease, MFS family); SDO82728.1 (MFS transporter, DHA1 family, bicyclomycin/chloramphenicol resistance ); SDP01534.1 (Uncharacterized conserved protein YkwD, contains CAP (CSP/antigen 5/PR)
Mostly uncharacterized, incl. Bacteriophage T4, Gp19, tail tube, and tryptophan-tRNA ligase activity: SDN26904.1 (ATPase family associated with various cellular activities (AAA)); SDN26936.1 (Protein of unknown function); SDN26967.1 (Hypothetical protein); SDN27005.1 (Hypothetical protein); SDN27037.1 (Hypothetical protein); SDN27068.1 (Hypothetical protein); SDN27093.1 (Hypothetical protein); SDN27126.1 (Zn-binding Pro-Ala-Ala-Arg (PAAR) domain-containing protein, incolved ); SDN27162.1 (Rhs element Vgr protein); SDN27193.1 (Hypothetical protein); SDN27231.1 (Hypothetical protein); SDN27267.1 (Conserved hypothetical phage tail region protein); SDN27307.1 (Conserved hypothetical phage tail region protein); SDN27341.1 (Hypothetical protein); SDN27373.1 (Protein of unknown function); SDN47675.1 (Hypothetical protein); SDN65487.1 (Protein of unknown function); zapE (Cell division protein ZapE); trpS (tryptophanyl-tRNA synthetase); SDO99986.1 (Hypothetical protein); SDP00036.1 (Insertion element 4 transposase N-terminal)
Mostly uncharacterized, incl. Bacteriophage T4, Gp19, tail tube, and PAAR motif: SDN26904.1 (ATPase family associated with various cellular activities (AAA)); SDN26936.1 (Protein of unknown function); SDN26967.1 (Hypothetical protein); SDN27005.1 (Hypothetical protein); SDN27037.1 (Hypothetical protein); SDN27068.1 (Hypothetical protein); SDN27093.1 (Hypothetical protein); SDN27126.1 (Zn-binding Pro-Ala-Ala-Arg (PAAR) domain-containing protein, incolved ); SDN27162.1 (Rhs element Vgr protein); SDN27193.1 (Hypothetical protein); SDN27231.1 (Hypothetical protein); SDN27267.1 (Conserved hypothetical phage tail region protein); SDN27307.1 (Conserved hypothetical phage tail region protein); SDN27341.1 (Hypothetical protein); SDN27373.1 (Protein of unknown function); SDN47675.1 (Hypothetical protein)
Mixed, incl. Bacteriophage T4, Gp19, tail tube, and PAAR motif: SDN26936.1 (Protein of unknown function); SDN27005.1 (Hypothetical protein); SDN27037.1 (Hypothetical protein); SDN27068.1 (Hypothetical protein); SDN27093.1 (Hypothetical protein); SDN27126.1 (Zn-binding Pro-Ala-Ala-Arg (PAAR) domain-containing protein, incolved ); SDN27162.1 (Rhs element Vgr protein); SDN27193.1 (Hypothetical protein); SDN27267.1 (Conserved hypothetical phage tail region protein); SDN27307.1 (Conserved hypothetical phage tail region protein); SDN27341.1 (Hypothetical protein)
Mixed, incl. IraD/Gp25-like, and Vgr protein, OB-fold domain superfamily: SDN27037.1 (Hypothetical protein); SDN27068.1 (Hypothetical protein); SDN27093.1 (Hypothetical protein); SDN27162.1 (Rhs element Vgr protein); SDN27193.1 (Hypothetical protein); SDN27341.1 (Hypothetical protein)
